Malonyl-CoA biosynthesis in Campylobacter estrildidarum

Class: Lipid metabolism. Proteins placed by automatic annotation (unreviewed entries).

Sub-pathway: malonyl-CoA from acetyl-CoA
Step 1 of 1: biotin carboxylase (EC 6.3.4.14). Genes: CQA69_08040 (A0A4U7BKZ7)
  N(6)-biotinyl-L-lysyl-[protein] + hydrogencarbonate + ATP = N(6)-carboxybiotinyl-L-lysyl-[protein] + ADP + phosphate + H(+) [RHEA:13501]
Step 1 of 1: acetyl-CoA carboxytransferase (EC 2.1.3.15). Genes: accA (CQA69_06060, A0A4U7BNH0), accD (CQA69_03715, A0A4U7BQ52)
  N(6)-carboxybiotinyl-L-lysyl-[protein] + acetyl-CoA = N(6)-biotinyl-L-lysyl-[protein] + malonyl-CoA [RHEA:54728]
